Organism: Legionella nautarum. Proteins placed by automatic annotation (unreviewed entries).

Member: long-chain-acyl-CoA dehydrogenase (EC 1.3.8.8); medium-chain acyl-CoA dehydrogenase (EC 1.3.8.7). Genes: fadE_2 (Lnau_1090, A0A0W0WUW3), fadE_1 (Lnau_0288, A0A0W0X3F7)
  a long-chain 2,3-saturated fatty acyl-CoA + oxidized [electron-transfer flavoprotein] + H(+) = a long-chain (2E)-enoyl-CoA + reduced [electron-transfer flavoprotein] [RHEA:17721]
  a medium-chain 2,3-saturated fatty acyl-CoA + oxidized [electron-transfer flavoprotein] + H(+) = a medium-chain (2E)-enoyl-CoA + reduced [electron-transfer flavoprotein] [RHEA:14477]
Member: 3-hydroxyacyl-CoA dehydrogenase (EC 1.1.1.35). Genes: fadB (Lnau_1347, A0A0W0WVL3), yfcX (Lnau_1696, A0A0W0WWL3)
  a (3S)-3-hydroxyacyl-CoA + NAD(+) = a 3-oxoacyl-CoA + NADH + H(+) [RHEA:22432]

Pathway: fatty acid beta-oxidation (lipid metabolism) in Legionella nautarum.
